MapMan bin: Protein homeostasis > ubiquitin-proteasome system > membrane-associated protein degradation > ER-associated protein degradation (ERAD) > delivery to proteasome
Species: Lonicera japonica
Database: MapMan bin assignment (PLAZA 5.0)
Identifier: 19.2.4.2.4
Parent bin: Protein homeostasis > ubiquitin-proteasome system > membrane-associated protein degradation > ER-associated protein degradation (ERAD)
Child terms with annotated genes: Protein homeostasis > ubiquitin-proteasome system > membrane-associated protein degradation > ER-associated protein degradation (ERAD) > delivery to proteasome > ubiquitin shuttling factor (RAD23) (4); Protein homeostasis > ubiquitin-proteasome system > membrane-associated protein degradation > ER-associated protein degradation (ERAD) > delivery to proteasome > ubiquitin shuttling factor (DDI1) (1); Protein homeostasis > ubiquitin-proteasome system > membrane-associated protein degradation > ER-associated protein degradation (ERAD) > delivery to proteasome > ubiquitin shuttling factor (DSK2) (3)

Protein homeostasis > ubiquitin-proteasome system > membrane-associated protein degradation > ER-associated protein degradation (ERAD) > delivery to proteasome > ubiquitin shuttling factor (RAD23) (4):
Lj2C443G8 Lj3A1017G47 Lj5C82T13 Lj6A760T49

Protein homeostasis > ubiquitin-proteasome system > membrane-associated protein degradation > ER-associated protein degradation (ERAD) > delivery to proteasome > ubiquitin shuttling factor (DDI1) (1):
- Lj1C897G12

Protein homeostasis > ubiquitin-proteasome system > membrane-associated protein degradation > ER-associated protein degradation (ERAD) > delivery to proteasome > ubiquitin shuttling factor (DSK2) (3):
- Lj2C496T4
- Lj4C234G1
- Lj9A406G55
